# RNA processing > mRNA silencing > miRNA pathway > AGO1-regulatory protein (SQN)

Organism: Medicago truncatula
Source: MapMan bin assignment (PLAZA 5.0)

Genes assigned to this bin (2):
- Medtr4g086760
- Medtr8g079690

Identifier: 16.9.2.8
Parent bin: RNA processing > mRNA silencing > miRNA pathway
